KDO(2)-lipid A biosynthesis in Marinobacter zhejiangensis

Class: Glycolipid biosynthesis. Proteins placed by automatic annotation (unreviewed entries).

Sub-pathway: KDO(2)-lipid A from CMP-3-deoxy-D-manno-octulosonate and lipid IV(A)
Step 3 of 4: Kdo2-lipid IVA acyltransferase (EC 2.3.1.241). Genes: lpxL (SAMN04487963_3132, A0A1I4SBR1)
  an alpha-Kdo-(2->4)-alpha-Kdo-(2->6)-lipid IVA + a fatty acyl-[ACP] = an alpha-Kdo-(2->4)-alpha-Kdo-(2->6)-(acyl)-lipid IVA + holo-[ACP] [RHEA:69396]

Not placed at a step:
Other members. Genes: acpP (SAMN04487963_1656, A0A1I4NWM1), acpP (SAMN04487963_3711, A0A1I4TQ75)
